EMBL GEMs Cupriavidus gilardii CR3: Transport, Outer Membrane
Organism: Cupriavidus gilardii CR3
25 reactions and 8 genes.
The model file names no subsystems; reactions are grouped by the subsystem or pathway that their identifiers have in BiGG, VMH, KEGG or MetaCyc, so a group may be only a fragment of its pathway.

- 2-Dehydro-D-gluconate [extracellular space] <-> 2-Dehydro-D-gluconate [periplasm]. Ketogluconate transport via diffusion  extracellular to periplasm, no gene assigned.
- 3,4-Dihydroxybenzoate [extracellular space] <-> 3,4-Dihydroxybenzoate [periplasm]. 3,4DHBZt2, encoded by WP_053823719.1.
- 3-Oxoadipate [extracellular space] <-> 3-Oxoadipate [periplasm]. 3OXOADPt LPAREN ex RPAREN, no gene assigned.
- 4-Hydroxybenzaldehyde [extracellular space] <-> 4-Hydroxybenzaldehyde [periplasm]. 4-hydroxybenzaldehyde transport via diffusion (extracellular to periplasm), encoded by WP_023264548.1 or WP_043438883.1.
- 4-Hydroxybenzoate [extracellular space] <-> 4-Hydroxybenzoate [periplasm]. 4-Hydroxybenzoate transport (extracellular), encoded by WP_023264548.1 or WP_043438883.1.
- Arsenate [extracellular space] <-> Arsenate [periplasm]. Arsenate transporter (extracellular to periplasm), encoded by WP_023264548.1 or WP_043438883.1.
- Benzaldehyde [periplasm] <-> Benzaldehyde [extracellular space]. Benzaldehyde transport via diffusion (Extra-organism to periplasm), encoded by WP_023264548.1 or WP_043438883.1.
- Benzoate [extracellular space] <-> Benzoate [periplasm]. Benzoate transport via diffusion (extracellular to periplasm), encoded by WP_023264548.1 or WP_043438883.1.
- Catechol [extracellular space] <-> Catechol [periplasm]. Catechol transport via diffusion  extracellular to periplasm, no gene assigned.
- Choline sulfate [extracellular space] <-> Choline sulfate [periplasm]. CHOLS LPAREN ex RPAREN, encoded by cysM [WP_053821319_1].
- Fe-enterobactin [extracellular space] + H+ [periplasm] -> H+ [cytosol] + Fe-enterobactin [periplasm]. Fe-enterobactin transport via ton system (extracellular), no gene assigned.
- Guanine [extracellular space] <-> Guanine [periplasm]. Guanine transport via diffusion (extracellular to periplasm), encoded by WP_023264548.1 or WP_043438883.1.
- 4-Hydroxyphenylacetate [extracellular space] <-> 4-Hydroxyphenylacetate [periplasm]. 4-hydroxyphenylacetate transport via diffusion (extracellular to periplasm), no gene assigned.
- Isobutyrate [extracellular space] <-> Isobutyrate [periplasm]. Isobutyrate transport via diffusion (extracellular to periplasm), encoded by WP_023264548.1 or WP_043438883.1.
- KDO(2)-lipid IV(A) [periplasm] -> KDO(2)-lipid IV(A) [extracellular space]. KDO(2)-lipid IV A transport via vector (periplasm to extracellular), no gene assigned.
- Oxalate [extracellular space] <-> Oxalate [periplasm]. Oxalate:Formate antiporter (extracellular to periplasm), encoded by WP_023264548.1 or WP_043438883.1.
- Protoheme [periplasm] -> Protoheme [extracellular space]. Protoheme transport irreversible out via diffusion (periplasm to extracellular), no gene assigned.
- 1-Propanol [extracellular space] <-> 1-Propanol [periplasm]. Propanol transport via diffusion (extracellular to periplasm), encoded by WP_023264548.1 or WP_043438883.1.
- H+ [periplasm] + Salmochelin-S4-Fe-III [extracellular space] -> H+ [cytosol] + Salmochelin-S4-Fe-III [periplasm]. Salmochelin S4 Fe III transport via ton system extracellular, no gene assigned.
- Toluene [extracellular space] <-> Toluene [periplasm]. Toluene  outer membrane porin transport, encoded by WP_023264548.1 or WP_043438883.1.
- Uridine [extracellular space] <-> Uridine [periplasm]. Uridine transport via diffusion (extracellular to periplasm), no gene assigned.
- Novobiocin [extracellular space] <-> Novobiocin [periplasm]. Novobiocin transport via diffusion (extracellular to periplasm), spontaneous (no gene).
- H+ [periplasm] + Novobiocin [periplasm] -> H+ [cytosol] + Novobiocin [extracellular space]. Novobiocin transport via TolC system, encoded by (FOB47_RS25765 [WP_023263838_1] and WP_053821193.1 and FOB47_RS25760 [WP_053822893_1]) or (WP_053821193.1 and FOB47_RS25760 [WP_053822893_1] and WP_082371800.1).
- Rifampin [extracellular space] <-> Rifampin [periplasm]. Rifampin transport via diffusion (extracellular to periplasm), spontaneous (no gene).
- H+ [periplasm] + Rifampin [periplasm] -> H+ [cytosol] + Rifampin [extracellular space]. Rifampin transport via TolC system, encoded by (FOB47_RS25765 [WP_023263838_1] and WP_053821193.1 and FOB47_RS25760 [WP_053822893_1]) or (WP_053821193.1 and FOB47_RS25760 [WP_053822893_1] and WP_082371800.1).

Genes: WP_053823719.1, WP_023264548.1, WP_043438883.1, cysM, FOB47_RS25765, WP_053821193.1, FOB47_RS25760, WP_082371800.1